Cell cycle organisation > mitosis and meiosis > sister chromatid separation > cohesin regulator complex
Gossypium hirsutum, MapMan bin assignment (PLAZA 5.0)

Identifier: 13.3.4.1
Parent bin: Cell cycle organisation > mitosis and meiosis > sister chromatid separation
Child terms with annotated genes: Cell cycle organisation > mitosis and meiosis > sister chromatid separation > cohesin regulator complex > component SMC1/TTN8 (3); Cell cycle organisation > mitosis and meiosis > sister chromatid separation > cohesin regulator complex > component SMC3/TTN7 (2); Cell cycle organisation > mitosis and meiosis > sister chromatid separation > cohesin regulator complex > mitotic-specific Kleisin-type component SCC1 (9); Cell cycle organisation > mitosis and meiosis > sister chromatid separation > cohesin regulator complex > meiotic-specific Kleisin-type component SYN1 (2); Cell cycle organisation > mitosis and meiosis > sister chromatid separation > cohesin regulator complex > component SCC3 (2)

Cell cycle organisation > mitosis and meiosis > sister chromatid separation > cohesin regulator complex > component SMC1/TTN8 (3):
Gohir.A07G213150, Gohir.A07G213200, Gohir.D07G219350

Cell cycle organisation > mitosis and meiosis > sister chromatid separation > cohesin regulator complex > component SMC3/TTN7 (2):
- Gohir.A05G076900
- Gohir.D05G079700

Cell cycle organisation > mitosis and meiosis > sister chromatid separation > cohesin regulator complex > mitotic-specific Kleisin-type component SCC1 (9):
Gohir.A05G246800 Gohir.A13G089345 Gohir.D08G037601 Gohir.A08G227800 Gohir.D08G248100 Gohir.D13G118300 Gohir.A08G026800 Gohir.D05G248250 Gohir.A13G115300

Cell cycle organisation > mitosis and meiosis > sister chromatid separation > cohesin regulator complex > meiotic-specific Kleisin-type component SYN1 (2):
Gohir.D04G070101 Gohir.A05G331501

Cell cycle organisation > mitosis and meiosis > sister chromatid separation > cohesin regulator complex > component SCC3 (2):
- Gohir.D11G123600
- Gohir.A11G118700
